One subsystem of EMBL GEMs Pelobacter carbinolicus DSM 2380, a genome-scale metabolic model of Pelobacter carbinolicus DSM 2380: 11 reactions and 14 genes.
The model file names no subsystems; reactions are grouped by the subsystem or pathway that their identifiers have in BiGG, VMH, KEGG or MetaCyc, so a group may be only a fragment of its pathway.

- Acetate + ATP ⇌ Acetyl phosphate + ADP in the cytosol. Acetate kinase (EC 2.7.2.15), encoded by WP_011342192.1 or WP_011342317.1.
- Acetyl-CoA + Phosphate ⇌ Acetyl phosphate + CoA in the cytosol. Phosphotransacetylase (EC 2.3.1.8), encoded by WP_011342316.1.
- Acetol + H+ + NADPH → (S)-Propane-1,2-diol + NADP+ in the cytosol. Aldose reductase (acetol), no gene assigned.
- L-Lactate ⇌ D-Lactate in the cytosol. Lactate racemase (EC 5.1.2.1), no gene assigned.
- CoA + Pyruvate → Acetyl-CoA + Formate in the cytosol. Pyruvate formate lyase (EC 2.3.1.54), encoded by (WP_011340659.1 and WP_011340666.1) or (WP_011341124.1 and WP_011341125.1).
- Acetaldehyde + CoA + NAD+ ⇌ Acetyl-CoA + H+ + NADH in the cytosol. Acetaldehyde dehydrogenase (acetylating) (EC 1.2.1.10), encoded by WP_011342537.1 or WP_011342634.1.
- Acetyl-CoA + 2 H+ + 2 NADH → CoA + Ethanol + 2 NAD+ in the cytosol. Acetaldehyde dehydrogenase, encoded by WP_011342634.1.
- Ethanol + NAD+ ⇌ Acetaldehyde + H+ + NADH in the cytosol. Alcohol dehydrogenase (ethanol) (EC 1.1.1.71), encoded by WP_011339922.1 or WP_011339926.1 or WP_011342537.1 or WP_011342634.1.
- Acetate + Succinyl-CoA ⇌ Acetyl-CoA + Succinate in the cytosol. Succinyl-CoA:acetate CoA transferase (EC 2.8.3.18), encoded by WP_011342146.1.
- CoA + 2 Flavodoxin semi oxidized + Pyruvate → Acetyl-CoA + CO2 + 2 Flavodoxin reduced + H+ in the cytosol. Pyruvate synthase, encoded by WP_011340058.1.
- H+ + Pyruvate → Acetaldehyde + CO2 in the cytosol. Pyruvate decarboxylase (EC 4.1.1.1), encoded by WP_011342643.1.

Genes: WP_011342537.1, WP_011342634.1, WP_011342192.1, WP_011342317.1, WP_011339922.1, WP_011339926.1, WP_011340659.1, WP_011340666.1, WP_011341124.1, WP_011341125.1, WP_011340058.1, WP_011342316.1, WP_011342643.1, WP_011342146.1

Subsystem: Pyruvate metabolism